L-valine biosynthesis in Thermodesulfobium acidiphilum

Class: Amino-acid biosynthesis. Proteins placed by automatic annotation (unreviewed entries).

Sub-pathway: L-valine from pyruvate
Step 1 of 4: acetolactate synthase (EC 2.2.1.6). Genes: TDSAC_0533 (A0A2R4VZD4), TDSAC_0534 (A0A2R4VZQ3)
  2 pyruvate + H(+) = (2S)-2-acetolactate + CO2 [RHEA:25249]
Step 2 of 4: ketol-acid reductoisomerase (NADP(+)) (EC 1.1.1.86); ketol-acid reductoisomerase [NAD(P)(+)] (EC 1.1.1.383). Genes: ilvC (TDSAC_0535, A0A2R4VZD5)
  (2R)-2,3-dihydroxy-3-methylbutanoate + NADP(+) = (2S)-2-acetolactate + NADPH + H(+) [RHEA:22068]
  (2R,3R)-2,3-dihydroxy-3-methylpentanoate + NADP(+) = (S)-2-ethyl-2-hydroxy-3-oxobutanoate + NADPH + H(+) [RHEA:13493]
Step 3 of 4: dihydroxy-acid dehydratase (EC 4.2.1.9). Genes: ilvD (TDSAC_1292, A0A2R4W1E5)
  (2R)-2,3-dihydroxy-3-methylbutanoate = 3-methyl-2-oxobutanoate + H2O [RHEA:24809]
  (2R,3R)-2,3-dihydroxy-3-methylpentanoate = (S)-3-methyl-2-oxopentanoate + H2O [RHEA:27694]
Step 4 of 4: branched-chain-amino-acid transaminase (EC 2.6.1.42). Genes: TDSAC_0834 (A0A2R4W057)
  L-leucine + 2-oxoglutarate = 4-methyl-2-oxopentanoate + L-glutamate [RHEA:18321]
  L-valine + 2-oxoglutarate = 3-methyl-2-oxobutanoate + L-glutamate [RHEA:24813]
  L-isoleucine + 2-oxoglutarate = (S)-3-methyl-2-oxopentanoate + L-glutamate [RHEA:24801]
